# Phytohormone action > cytokinin > biosynthesis > zeatin-type-cytokinin synthase (CYP735A)

Organism: Glycine max
Source: MapMan bin assignment (MapMan store resource 533)

Genes assigned to this bin (3):
- LOC100812567 (cytokinin hydroxylase)
- LOC100808392 (cytokinin hydroxylase)
- LOC100812443 (cytokinin hydroxylase)

Identifier: 11.4.1.2
Parent bin: Phytohormone action > cytokinin > biosynthesis
